Organism: Pseudidiomarina aestuarii. Proteins placed by automatic annotation (unreviewed entries).

Sub-pathway: L-kynurenine from L-tryptophan
Step 1 of 2: tryptophan 2,3-dioxygenase (EC 1.13.11.11). Genes: kynA (CWE22_04000, A0A7Z6ZU73)
  L-tryptophan + O2 = N-formyl-L-kynurenine [RHEA:24536]

Pathway: L-tryptophan degradation via kynurenine pathway (amino-acid degradation) in Pseudidiomarina aestuarii.
